# Secondary metabolism > terpenoids > methylerythritol phosphate (MEP) pathway > 2-C-methyl-D-erythritol 2,4-cyclodiphosphate synthase

Organism: Trifolium pratense
Source: MapMan bin assignment (PLAZA 5.0)

Genes assigned to this bin (1):
- TPR.G6615

Identifier: 9.1.2.6
Parent bin: Secondary metabolism > terpenoids > methylerythritol phosphate (MEP) pathway
